Organism: Mus musculus (translated from human by orthology)

Regulation collected from pathway and interaction resources:
- E2f4 (Transcription factor E2F4) regulates transcription of [this gene product] [HTRIdb; PMID 17531812]
- Binding partners, no direction known: Blk [HuRI, InnateDB; PMID 25416956]; Ccdc85b [HPRD, SPIKE; PMID 16189514]; Dvl2 [HPRD, SPIKE; PMID 16189514, 17145710]; Fxr2 [HPRD, SPIKE; PMID 16189514]; Grn [HINT, HuRI; PMID 25910212]; Hgs [HPRD, HuRI, SPIKE; PMID 16189514, 17145710]; Hook2 [HPRD, SPIKE; PMID 16189514, 17145710]; Khdrbs3 [HPRD, SPIKE; PMID 16189514, 17145710]; Mlh1 [HINT, HuRI, IntAct; PMID 25910212, 27229929]; Necab2 [HPRD, SPIKE; PMID 16189514]; Ninl [HPRD, SPIKE; PMID 16189514]; Plscr1 [HPRD, SPIKE; PMID 16189514, 17145710]; Prpf31 [HINT, HuRI; PMID 25910212]; Rad51d [HINT, HuRI; PMID 25910212]; Rad54b [HPRD, SPIKE; PMID 16189514, 17145710]; Rbmx [HPRD, SPIKE; PMID 16189514, 17145710]; Smad3 [HINT, HuRI, IntAct; PMID 25910212, 31515488]; Traf2 [HPRD, SPIKE; PMID 16189514, 17145710]; Tsc22d4 [HPRD, SPIKE; PMID 16189514, 17145710]; Ubqln4 [HPRD, SPIKE; PMID 16713569, 17145710]; Ushbp1 [HPRD, HuRI, SPIKE; PMID 16189514, 17145710]; Znrd2 [HPRD, SPIKE; PMID 16189514, 17145710]

Target: Ccdc33
Identifier: E9QQ55